Coenzyme metabolism > molybdenum cofactor biosynthesis > molybdopterin biosynthesis > molybdopterin synthase complex > sulfur carrier component CNX7
Micromonas commoda, MapMan bin assignment (PLAZA 5.0)

Identifier: 7.1.2.2.2
Parent bin: Coenzyme metabolism > molybdenum cofactor biosynthesis > molybdopterin biosynthesis > molybdopterin synthase complex

Genes assigned to this bin (1):
- MCO06G125
